Organism: Nocardia coubleae. Proteins placed by automatic annotation (unreviewed entries).

Sub-pathway: succinyl-CoA from 2-oxoglutarate (dehydrogenase route)
Step 1 of 1: dihydrolipoyllysine-residue succinyltransferase (EC 2.3.1.61); oxoglutarate dehydrogenase (succinyl-transferring) (EC 1.2.4.2). Genes: HGA10_14045 (A0A846W575)
  N(6)-[(R)-dihydrolipoyl]-L-lysyl-[protein] + succinyl-CoA = N(6)-[(R)-S(8)-succinyldihydrolipoyl]-L-lysyl-[protein] + CoA [RHEA:15213]
  N(6)-[(R)-lipoyl]-L-lysyl-[protein] + 2-oxoglutarate + H(+) = N(6)-[(R)-S(8)-succinyldihydrolipoyl]-L-lysyl-[protein] + CO2 [RHEA:12188]

Sub-pathway: succinate from succinyl-CoA (ligase route)
Step 1 of 1: succinate--CoA ligase (ADP-forming) (EC 6.2.1.5); succinate--CoA ligase (GDP-forming) (EC 6.2.1.4). Genes: sucD (HGA10_28885, A0A846WDT5), sucC (HGA10_28890, A0A846WF58)
  succinate + ATP + CoA = succinyl-CoA + ADP + phosphate [RHEA:17661]
  GTP + succinate + CoA = succinyl-CoA + GDP + phosphate [RHEA:22120]

Sub-pathway: fumarate from succinate (eukaryal route)
Step 1 of 1: succinate dehydrogenase (EC 1.3.5.1). Genes: HGA10_25390 (A0A846WBW5)
  a quinone + succinate = fumarate + a quinol [RHEA:40523]

Sub-pathway: (S)-malate from fumarate
Step 1 of 1: fumarate hydratase (EC 4.2.1.2). Genes: fumC (HGA10_14665, A0A846W5I4)
  (S)-malate = fumarate + H2O [RHEA:12460]

Sub-pathway: oxaloacetate from (S)-malate (quinone route)
Step 1 of 1: malate dehydrogenase (quinone) (EC 1.1.5.4). Genes: mqo (HGA10_00735, A0A846VZG4), mqo (HGA10_19230, A0A846W9W9)
  (S)-malate + a quinone = a quinol + oxaloacetate [RHEA:46012]

Sub-pathway: isocitrate from oxaloacetate
Step 1 of 2: citrate synthase (unknown stereospecificity) (EC 2.3.3.16); citrate (Si)-synthase (EC 2.3.3.1). Genes: HGA10_16345 (A0A846W6E9)
  oxaloacetate + acetyl-CoA + H2O = citrate + CoA + H(+) [RHEA:16845]
Step 2 of 2: aconitate hydratase (EC 4.2.1.3); 2-methylisocitrate dehydratase (EC 4.2.1.99). Genes: acnA (HGA10_21500, A0A846WB93)
  citrate = D-threo-isocitrate [RHEA:10336]
  (2S,3R)-3-hydroxybutane-1,2,3-tricarboxylate = 2-methyl-cis-aconitate + H2O [RHEA:17941]

Not placed at a step:
Other members. Genes: HGA10_16360 (A0A846W6Z0)

Pathway: tricarboxylic acid cycle (carbohydrate metabolism) in Nocardia coubleae.
